Organism: Heliomicrobium gestii. Proteins placed by automatic annotation (unreviewed entries).

Sub-pathway: UDP from UMP (UMPK route)
Step 1 of 1: UMP kinase (EC 2.7.4.22). Genes: pyrH (GTO89_10385, A0A845LKR0)
  UMP + ATP = UDP + ADP [RHEA:24400]

Sub-pathway: CTP from UDP
Step 2 of 2: CTP synthase (glutamine hydrolyzing) (EC 6.3.4.2). Genes: pyrG (GTO89_09060, A0A845LFG6)
  UTP + L-glutamine + ATP + H2O = CTP + L-glutamate + ADP + phosphate + 2 H(+) [RHEA:26426]
  UTP + NH4(+) + ATP = CTP + ADP + phosphate + 2 H(+) [RHEA:16597]
  L-glutamine + H2O = L-glutamate + NH4(+) [RHEA:15889]

Pathway: CTP biosynthesis via de novo pathway (pyrimidine metabolism) in Heliomicrobium gestii.
